Organism: Corynebacterium incognitum. Proteins placed by automatic annotation (unreviewed entries).

Sub-pathway: N(2)-acetyl-L-ornithine from L-glutamate
Step 1 of 4: amino-acid N-acetyltransferase (EC 2.3.1.1); glutamate N-acetyltransferase (EC 2.3.1.35). Genes: argJ (H0194_10850, A0A7G7CSS5)
  L-glutamate + acetyl-CoA = N-acetyl-L-glutamate + CoA + H(+) [RHEA:24292]
  N(2)-acetyl-L-ornithine + L-glutamate = N-acetyl-L-glutamate + L-ornithine [RHEA:15349]
Step 2 of 4: acetylglutamate kinase (EC 2.7.2.8). Genes: argB (H0194_10855, A0A7G7CPI3)
  N-acetyl-L-glutamate + ATP = N-acetyl-L-glutamyl 5-phosphate + ADP [RHEA:14629]
Step 3 of 4: N-acetyl-gamma-glutamyl-phosphate reductase (EC 1.2.1.38). Genes: argC (H0194_10845, A0A7G7CPI2)
  N-acetyl-L-glutamate 5-semialdehyde + phosphate + NADP(+) = N-acetyl-L-glutamyl 5-phosphate + NADPH + H(+) [RHEA:21588]
Step 4 of 4: acetylornithine transaminase (EC 2.6.1.11). Genes: argD (H0194_10860, A0A7G7CSS6)
  N(2)-acetyl-L-ornithine + 2-oxoglutarate = N-acetyl-L-glutamate 5-semialdehyde + L-glutamate [RHEA:18049]

Sub-pathway: carbamoyl phosphate from bicarbonate
Step 1 of 1: carbamoyl-phosphate synthase (glutamine-hydrolyzing) (EC 6.3.5.5). Genes: carA (H0194_00695, A0A7G7CPW0)
  hydrogencarbonate + L-glutamine + 2 ATP + H2O = carbamoyl phosphate + L-glutamate + 2 ADP + phosphate + 2 H(+) [RHEA:18633]
  L-glutamine + H2O = L-glutamate + NH4(+) [RHEA:15889]
Step 1 of 1: carbamoyl-phosphate synthase (glutamine-hydrolyzing) (EC 6.3.5.5); carbamoyl-phosphate synthase (ammonia) (EC 6.3.4.16). Genes: carB (H0194_00690, A0A7G7CPV9)
  hydrogencarbonate + L-glutamine + 2 ATP + H2O = carbamoyl phosphate + L-glutamate + 2 ADP + phosphate + 2 H(+) [RHEA:18633]
  hydrogencarbonate + NH4(+) + 2 ATP = carbamoyl phosphate + 2 ADP + phosphate + 2 H(+) [RHEA:18029]

Sub-pathway: L-arginine from L-ornithine and carbamoyl phosphate
Step 2 of 3: argininosuccinate synthase (EC 6.3.4.5). Genes: argG (H0194_10875, A0A7G7CPI6)
  L-citrulline + L-aspartate + ATP = 2-(N(omega)-L-arginino)succinate + AMP + diphosphate + H(+) [RHEA:10932]
Step 3 of 3: argininosuccinate lyase (EC 4.3.2.1). Genes: argH (H0194_10880, A0A7G7CPI7)
  2-(N(omega)-L-arginino)succinate = fumarate + L-arginine [RHEA:24020]

Not placed at a step:
Other members. Genes: argR (H0194_10870, A0A7G7CPI5)

Pathway: L-arginine biosynthesis (amino-acid biosynthesis) in Corynebacterium incognitum.
